Organism: Chromobacterium paludis. Proteins placed by automatic annotation (unreviewed entries).

Sub-pathway: glutathione from L-cysteine and L-glutamate
Step 2 of 2: glutathione synthase (EC 6.3.2.3). Genes: gshB (FYK34_18890, A0A5C1DLL6)
  gamma-L-glutamyl-L-cysteine + glycine + ATP = glutathione + ADP + phosphate + H(+) [RHEA:13557]

Pathway: glutathione biosynthesis (sulfur metabolism) in Chromobacterium paludis.
